DUMP biosynthesis in Brucella daejeonensis

Class: Pyrimidine metabolism. Proteins placed by automatic annotation (unreviewed entries).

Sub-pathway: dUMP from dCTP (dUTP route)
Step 2 of 2: dUTP diphosphatase (EC 3.6.1.23). Genes: dut (FHS76_004124, A0A7W9B0Z3)
  dUTP + H2O = dUMP + diphosphate + H(+) [RHEA:10248]
